UDP-alpha-D-glucuronate biosynthesis in Oryzias latipes

Class: Nucleotide-sugar biosynthesis. Proteins placed by automatic annotation (unreviewed entries).

Sub-pathway: UDP-alpha-D-glucuronate from UDP-alpha-D-glucose
Step 1 of 1: UDP-glucose 6-dehydrogenase (EC 1.1.1.22). Genes: ugdh (H2LM25)
  UDP-alpha-D-glucose + 2 NAD(+) + H2O = UDP-alpha-D-glucuronate + 2 NADH + 3 H(+) [RHEA:23596]
